Proline biosynthesis in Thermosulfuriphilus ammonigenes ST65

Genome GCF_011207455.1 (Thermodesulfobacteriota); 3 of 4 orthologous groups present.

- ProB, Glutamate 5-kinase (COG0263; EC 2.7.2.11): G4V39_RS09765 (WP_210412088.1, 376 aa)
  L-glutamate + ATP = L-glutamyl 5-phosphate + ADP
- ProA, Gamma-glutamyl phosphate reductase (COG0014; EC 1.2.1.41): G4V39_RS08360 (WP_166032499.1, 418 aa)
  L-glutamate 5-semialdehyde + phosphate + NADP(+) = L-glutamyl 5-phosphate + NADPH + H(+)
- ProC, Pyrroline-5-carboxylate reductase (COG0345; EC 1.5.1.2): G4V39_RS02985 (WP_166031529.1, 270 aa)
  (1) L-proline + NAD(+) = (S)-1-pyrroline-5-carboxylate + NADH + 2 H(+). (2) L-proline + NADP(+) = (S)-1-pyrroline-5-carboxylate + NADPH + 2 H(+)
Not found in this genome: OCDMu (COG2423)
